MapMan bin: Cytoskeleton organisation > microfilament network > actin-membrane compartment interaction > NET-type actin-membrane nexus protein families > actin-binding protein (NET1)
Species: Cenchrus purpureus
Database: MapMan bin assignment (PLAZA 5.0)
Identifier: 20.2.5.1.1
Parent bin: Cytoskeleton organisation > microfilament network > actin-membrane compartment interaction > NET-type actin-membrane nexus protein families

Genes assigned to this bin (9):
GWHGAORA008428, GWHGAORA014514, GWHGAORA018022, GWHGAORA018032, GWHGAORA018924, GWHGAORA034769, GWHGAORA051692, GWHGAORA052438, GWHGAORA065323
